Selenocysteinyl-tRNA(Sec) biosynthesis in Arcobacter caeni

Class: Aminoacyl-tRNA biosynthesis. Proteins placed by automatic annotation (unreviewed entries).

Sub-pathway: L-seryl-tRNA(Sec) from L-serine and tRNA(Sec)
Step 1 of 1: serine--tRNA ligase (EC 6.1.1.11). Genes: serS (B0174_01515, A0A363D3T3)
  tRNA(Sec) + L-serine + ATP = L-seryl-tRNA(Sec) + AMP + diphosphate + H(+) [RHEA:42580]
  tRNA(Ser) + L-serine + ATP = L-seryl-tRNA(Ser) + AMP + diphosphate + H(+) [RHEA:12292]

Sub-pathway: selenocysteinyl-tRNA(Sec) from L-seryl-tRNA(Sec) (bacterial route)
Step 1 of 1: L-seryl-tRNA(Sec) selenium transferase (EC 2.9.1.1). Genes: selA (B0174_00505, A0A363D5D4)
  L-seryl-tRNA(Sec) + selenophosphate + H(+) = L-selenocysteinyl-tRNA(Sec) + phosphate [RHEA:22728]
